LPS core biosynthesis in Pandoraea aquatica

Class: Bacterial outer membrane biogenesis. Proteins placed by automatic annotation (unreviewed entries).

Member: lipid IVA 3-deoxy-D-manno-octulosonic acid transferase (EC 2.4.99.12). Genes: PAQ31011_02383 (A0A5E4V407)
  lipid IVA (E. coli) + CMP-3-deoxy-beta-D-manno-octulosonate = alpha-Kdo-(2->6)-lipid IVA (E. coli) + CMP + H(+) [RHEA:28066]
